Riboflavin/FAD biosynthesis in Microvirgula aerodenitrificans BE2.4

Genome GCF_003051865.1 (Betaproteobacteria); 7 of 12 orthologous groups present.

- ribA, GTP cyclohydrolase II (COG0807; EC 3.5.4.25): DAI18_RS01050 (WP_107888563.1, 368 aa), DAI18_RS02845 (WP_084300239.1, 213 aa)
- RibD1, Diaminohydroxyphosphoribosylaminopyrimidine deaminase (COG0117; EC 3.5.4.26): DAI18_RS01970 (WP_233495211.1, 372 aa)
- RibD2, 5-amino-6-(5-phosphoribosylamino)uracil reductase (COG1985; EC 1.1.1.193): DAI18_RS01970 (WP_233495211.1, 372 aa)
- RibB, 3,4-dihydroxy-2-butanone 4-phosphate synthase (COG0108; EC 4.1.99.12): DAI18_RS01050 (WP_107888563.1, 368 aa), DAI18_RS06715 (WP_028500259.1, 220 aa)
- RibE, 6,7-dimethyl-8-ribityllumazine synthase (COG0054; EC 2.5.1.78): DAI18_RS01045 (WP_028499871.1, 157 aa)
- RibC, Riboflavin synthase (COG0307; EC 2.5.1.9): DAI18_RS01060 (WP_028499874.1, 205 aa)
- RibF1, FAD synthase (COG0196; EC 2.7.7.2): DAI18_RS09955 (WP_107889349.1, 306 aa)
Not found in this genome: gch3 (COG2429), ArfB (COG1402), RibCA (COG1731), RifK (COG1339), RibL (COG0615)
